NAD(+) biosynthesis in Trichinella britovi

Class: Cofactor biosynthesis. Proteins placed by automatic annotation (unreviewed entries).

Sub-pathway: deamido-NAD(+) from nicotinate D-ribonucleotide
Step 1 of 1: nicotinate-nucleotide adenylyltransferase (EC 2.7.7.18). Genes: NMNAT1 (T03_14122, A0A0V1D4H8)
  nicotinate beta-D-ribonucleotide + ATP + H(+) = deamido-NAD(+) + diphosphate [RHEA:22860]

Sub-pathway: nicotinamide D-ribonucleotide from 5-phospho-alpha-D-ribose 1-diphosphate and nicotinamide
Step 1 of 1: nicotinamide phosphoribosyltransferase (EC 2.4.2.12). Genes: MET (T03_16260, A0A0V1DHM5)
  beta-nicotinamide D-ribonucleotide + diphosphate = 5-phospho-alpha-D-ribose 1-diphosphate + nicotinamide + H(+) [RHEA:16149]
